One subsystem of EMBL GEMs Microbacterium profundi Shh49, a genome-scale metabolic model of Microbacterium profundi Shh49: 14 reactions and 17 genes.
The model file names no subsystems; reactions are grouped by the subsystem or pathway that their identifiers have in BiGG, VMH, KEGG or MetaCyc, so a group may be only a fragment of its pathway.

- Coenzyme A + S Succinyldihydrolipoamide => Succinyl-CoA + Dihydrolipoamide in the cytosol. Oxoglutarate dehydrogenase (dihydrolipoamide S-succinyltransferase) (EC 2.3.1.61), encoded by WP_033107149.1.
- ATP + Coenzyme A + Succinate <=> ADP + Phosphate + Succinyl-CoA in the cytosol. Succinyl-CoA synthetase (ADP-forming) (EC 6.2.1.5), encoded by WP_033104953.1 and WP_033104954.1.
- 2-Demethylmenaquinol 8 + Fumarate => 2-Demethylmenaquinone 8 + Succinate in the cytosol. Fumarate reductase (EC 1.3.99.1), encoded by (WP_033105151.1 and WP_033106825.1 and WP_033106826.1 and WP_084595833.1) or (WP_033106824.1 and WP_033106825.1 and WP_033106826.1 and WP_084595833.1).
- Fumarate + H2O <=> L-Malate in the cytosol. Fumarase (EC 4.2.1.2), encoded by WP_084595478.1.
- L-Malate + Nicotinamide adenine dinucleotide <=> H+ + Nicotinamide adenine dinucleotide - reduced + Oxaloacetate in the cytosol. Malate dehydrogenase (EC 1.1.1.37), encoded by WP_033105260.1.
- Acetyl-CoA + H2O + Oxaloacetate => Citrate + Coenzyme A + H+ in the cytosol. Citrate synthase (EC 2.3.3.3), encoded by WP_033105873.1 or WP_084595466.1.
- Citrate <=> Isocitrate in the cytosol. Aconitase (EC 4.2.1.3), encoded by WP_033107132.1.
- Isocitrate + Nicotinamide adenine dinucleotide phosphate <=> 2-Oxoglutarate + CO2 + Nicotinamide adenine dinucleotide phosphate - reduced in the cytosol. Isocitrate dehydrogenase (NADP) (EC 1.1.1.42), encoded by WP_033104940.1.
- 2-Oxoglutarate + H+ => CO2 + Succinic semialdehyde in the cytosol. 2 oxoglutarate decarboxylase (EC 4.1.1.71), encoded by WP_033104705.1.
- Citrate => Acetate + Oxaloacetate in the cytosol. Citrate lyase (EC 4.1.3.6), encoded by WP_033107010.1.
- L-Malate + Ubiquinone-8 => Oxaloacetate + Ubiquinol-8 in the cytosol. Malate dehydrogenase (ubiquinone 8 as acceptor), encoded by WP_033106610.1.
- L-Malate + Menaquinone 8 => Menaquinol 8 + Oxaloacetate in the cytosol. Malate dehydrogenase (menaquinone 8 as acceptor), encoded by WP_033106610.1.
- Fumarate + Menaquinol 8 => Menaquinone 8 + Succinate in the cytosol. Fumarate reductase, encoded by (WP_033105151.1 and WP_033106825.1 and WP_033106826.1 and WP_084595833.1) or (WP_033106824.1 and WP_033106825.1 and WP_033106826.1 and WP_084595833.1).
- Flavin adenine dinucleotide reduced + Fumarate => Flavin adenine dinucleotide oxidized + Succinate in the cytosol. Succinate dehydrogenase (EC 1.3.5.1), encoded by (WP_033105151.1 and WP_033106825.1 and WP_033106826.1 and WP_084595833.1) or (WP_033106824.1 and WP_033106825.1 and WP_033106826.1 and WP_084595833.1).

Subsystem: Citric Acid Cycle